phaeogem Laminaria digitata MALE: H. pylori 26695 O-antigen biosynthesis
Organism: Laminaria digitata
4 reactions and 9 genes.

- UDP-N-acetyl-α-D-glucosamine + di-trans,octa-cis-undecaprenyl phosphate => α-D-GlcNAc-PP-Und + UMP in the cytosol. UDP-N-acetylglucosamine:undecaprenylphosphate N-acetylglucosamine -1-phosphate transferase, encoded by (L_digitata_M_contig57415_1_1 and L_digitata_M_contig127030_1_1) or (L_digitata_M_contig71501_1_1) or (L_digitata_M_contig116578_1_1).
- α-D-GlcNAc-(1→2)-[α-D,D-Hep-(1→3)]3-α-D-Glu-(1→3)-[α-D-Glu-(1→6)]3-α-D,D-Hep-(1→3)-β-L-Fuc-(1→3)-α-D-GlcNAc-diphospho-ditrans,octacis-undecaprenol + UDP-α-D-galactose => β-D-Gal-(1→4)-α-D-GlcNAc-(1→2)-[α-D,D-Hep-(1→3)]3-α-D-Glu-(1→3)-[α-D-Glu-(1→6)]3-α-D,D-Hep-(1→3)-β-L-Fuc-(1→3)-α-D-GlcNAc-diphospho-ditrans,octacis-undecaprenol + UDP + H+ in the cytosol. RXN2DNV-27, encoded by (L_digitata_M_contig61281_1_1 and L_digitata_M_contig66494_1_1) or (L_digitata_M_contig47349_1_1) or (L_digitata_M_contig17859_2_1 and L_digitata_M_contig17859_3_1).
- UDP-α-D-galactose + α-D-GlcNAc-(1→2)-β-D-Gal-(1→4)-[α-L-Fuc-(1→3)]-α-D-GlcNAc-(1→2)-[α-D,D-Hep-(1→3)]3-α-D-Glu-(1→3)-[α-D-Glu-(1→6)]3-α-D,D-Hep-(1→3)-β-L-Fuc-(1→3)-α-D-GlcNAc-diphospho-ditrans,octacis-undecaprenol => β-D-Gal-(1→4)-α-D-GlcNAc-(1→2)-β-D-Gal-(1→4)-[α-L-Fuc-(1→3)]-α-D-GlcNAc-(1→2)-[α-D,D-Hep-(1→3)]3-α-D-Glu-(1→3)-[α-D-Glu-(1→6)]3-α-D,D-Hep-(1→3)-β-L-Fuc-(1→3)-α-D-GlcNAc-diphospho-ditrans,octacis-undecaprenol + H+ + UDP in the cytosol. RXN2DNV-30, encoded by (L_digitata_M_contig61281_1_1 and L_digitata_M_contig66494_1_1) or (L_digitata_M_contig47349_1_1) or (L_digitata_M_contig17859_2_1 and L_digitata_M_contig17859_3_1).
- UDP-α-D-galactose + β-D-GlcNAc-(1→3)-{β-D-Gal-(1→4)-[α-L-Fuc-(1→3)]-α-D-GlcNAc-(1→2)}2-[α-D,D-Hep-(1→3)]3-α-D-Glu-(1→3)-[α-D-Glu-(1→6)]3-α-D,D-Hep-(1→3)-β-L-Fuc-(1→3)-α-D-GlcNAc-diphospho-ditrans,octacis-undecaprenol => β-D-Gal-(1→4)-β-D-GlcNAc-(1→3)-{β-D-Gal-(1→4)-[α-L-Fuc-(1→3)]-α-D-GlcNAc-(1→2)}2-[α-D,D-Hep-(1→3)]3-α-D-Glu-(1→3)-[α-D-Glu-(1→6)]3-α-D,D-Hep-(1→3)-β-L-Fuc-(1→3)-α-D-GlcNAc-diphospho-ditrans,octacis-undecaprenol + H+ + UDP in the cytosol. RXN2DNV-33, encoded by (L_digitata_M_contig61281_1_1 and L_digitata_M_contig66494_1_1) or (L_digitata_M_contig47349_1_1) or (L_digitata_M_contig17859_2_1 and L_digitata_M_contig17859_3_1).

Genes: L_digitata_M_contig57415_1_1, L_digitata_M_contig127030_1_1, L_digitata_M_contig71501_1_1, L_digitata_M_contig116578_1_1, L_digitata_M_contig61281_1_1, L_digitata_M_contig66494_1_1, L_digitata_M_contig47349_1_1, L_digitata_M_contig17859_2_1, L_digitata_M_contig17859_3_1